A KEGG organism pathway
Organism: Muntiacus reevesi (Reeves' muntjac) (Eukaryotes > Animals > Mammals > Artiodactyla)
Derived from the reference map by orthology, which does not show that the pathway is active here.

Interactions and regulation (reference wiring, genes placed by orthology)
  SLC8A2/SLC8A1/SLC8A3 is linked to Sodium cation and Calcium cation (relation type not given).
  Calcium cation is linked to PLCD3/PLCD4/PLCD1 and MCU (relation type not given).
  PLCD3/PLCD4/PLCD1 is linked to ITPR1/ITPR2/ITPR3 via D-myo-Inositol 1,4,5-trisphosphate.
  PLCD3/PLCD4/PLCD1 is linked to PRKCA/PRKCB/PRKCG via Diacylglycerol.
  ITPR1/ITPR2/ITPR3 is linked to Calcium cation (relation type not given).
  PRKCA/PRKCB/PRKCG is linked to Calcium cation (relation type not given).
  CHRM1 group (CHRM1, CHRM3, CHRM5, ADRB1, ADRB2, ADRB3, DRD1, HRH2, HTR4, HTR5A, HTR6, HTR7, ADORA2A, ADORA2B, DRD5, 136165258 [HTR5]) activates GNAS/GNAL/136159457 [GNAS].
  GNAS/GNAL/136159457 [GNAS] activates ADCY1 group (ADCY1, ADCY2, ADCY3, ADCY4, ADCY7, ADCY8, ADCY9).
  ADCY1 group is linked to PRKACB/PRKACA via 3',5'-Cyclic AMP.
  PRKACB/PRKACA inhibits PLN by phosphorylation.
  PLN inhibits ATP2A2/ATP2A3/ATP2A1.
  ATP2A2/ATP2A3/ATP2A1 is linked to Calcium cation (relation type not given).
  ATP2B3 group (ATP2B3, ATP2B2, ATP2B1, ATP2B4) is linked to Calcium cation (relation type not given).
  STIM1/STIM2 activates ORAI2/136145526 [ORAI1].
  ORAI2/136145526 [ORAI1] is linked to Calcium cation (relation type not given).
  SLN group (SLN, MRLN, ARLN, ERLN) inhibits ATP2A2/ATP2A3/ATP2A1.
  The complex of VDAC1/VDAC2/VDAC3 + PPIF + SLC25A31 group (SLC25A31, SLC25A5, SLC25A6, SLC25A4) is linked to Calcium cation (relation type not given).
  TNNC1/TNNC2 is linked to Calcium cation (relation type not given).
  CACNA1C group (CACNA1C, CACNA1D, CACNA1F, CACNA1S) is linked to Calcium cation (relation type not given).
  CACNA1C group activates RYR1/RYR2/RYR3.
  RYR1/RYR2/RYR3 is linked to Calcium cation (relation type not given).
  CACNA1A/CACNA1B/CACNA1E is linked to Calcium cation (relation type not given).
  CACNA1G/CACNA1H/CACNA1I is linked to Calcium cation (relation type not given).
  GRIN1 group (GRIN1, GRIN2A, GRIN2B, GRIN2C, GRIN2D, GRIN3A, GRIN3B, P2RX2, P2RX3, P2RX4, P2RX5, P2RX6, P2RX7, 136147361 [CHRNA7]) is linked to Calcium cation (relation type not given).
  HRC binds TRDN.
  HRC binds ATP2A2/ATP2A3/ATP2A1.
  PHKG2 group (PHKG2, PHKG1, PHKA1, PHKA2, PHKB) binds CALM3 group (CALM3, CALM2, CALML6, CALML4, CALM1, 136145676 [CALM], 136158488 [CALM], 136160686 [CALM]).
  CALM3 group activates MYLK4 group (MYLK4, MYLK2, MYLK3, MYLK), PDE1A/PDE1B/PDE1C and ADCY1/ADCY3/ADCY8.
  CALM3 group is linked to Calcium cation (relation type not given).
  CALM3 group binds NOS1/NOS2/NOS3.
  PPP3CA group (PPP3CA, PPP3CB, PPP3CC, PPP3R1, PPP3R2) binds CALM3 group.
  PPP3CA group activates NFATC1 group (NFATC1, NFATC2, NFATC3, NFATC4) by dephosphorylation.
  CAMK1D group (CAMK1D, CAMK1, CAMK1G, CAMK2D, CAMK2A, CAMK2G, CAMK2B, CAMK4) binds CALM3 group.
  EGF group (EGF, TGFA, PDGFA, PDGFB, PDGFC, PDGFD, FGF1, FGF2, FGF9, FGF18, FGF10, FGF5, FGF16, FGF8, FGF6, FGF22, FGF3, FGF4, FGF7, FGF17, FGF20, FGF21, FGF23, VEGFA, VEGFB, VEGFD, VEGFC, NGF, HGF, MST1, GDNF) activates EGFR group (EGFR, ERBB2, ERBB3, ERBB4, PDGFRA, PDGFRB, FGFR1, FGFR2, FGFR3, FGFR4, FLT1, FLT4, KDR, NTRK1, NTRK2, NTRK3, MET, MST1R, RET).
  EGFR group activates PLCG1/PLCG2.
  PLCG1/PLCG2 is linked to ITPR1/ITPR2/ITPR3 via D-myo-Inositol 1,4,5-trisphosphate.
  PLCG1/PLCG2 is linked to PRKCA/PRKCB/PRKCG via Diacylglycerol.
  F2R group (F2R, BDKRB1, BDKRB2, CHRM1, CHRM2, CHRM3, ADRA1A, ADRA1B, ADRA1D, HRH1, HTR2A, HTR2C, HTR2B, AGTR1, GRPR, CCKAR, CCKBR, CXCR4, EDNRA, NTSR1, TACR1, TACR2, TACR3, AVPR1A, AVPR1B, OXTR, LHCGR, PTGER1, PTGER3, PTGFR, TBXA2R, PTAFR, TRHR, LTB4R2, CYSLTR1, CYSLTR2, GRM1, GRM5) activates GNA11/GNA14/136148660 [GNAQ].
  GNA11/GNA14/136148660 [GNAQ] activates PLCB1 group (PLCB1, PLCB4, PLCB3, PLCB2).
  PLCB1 group is linked to ITPR1/ITPR2/ITPR3 via D-myo-Inositol 1,4,5-trisphosphate.
  PLCB1 group is linked to PRKCA/PRKCB/PRKCG via Diacylglycerol.
  PLCE1 is linked to ITPR1/ITPR2/ITPR3 via D-myo-Inositol 1,4,5-trisphosphate.
  PLCE1 is linked to PRKCA/PRKCB/PRKCG via Diacylglycerol.
  PLCE1 is linked to 3',5'-Cyclic AMP (relation type not given).
  PLCZ1 is linked to ITPR1/ITPR2/ITPR3 via D-myo-Inositol 1,4,5-trisphosphate.
  PLCZ1 is linked to PRKCA/PRKCB/PRKCG via Diacylglycerol.
  CASQ1/CASQ2 binds the complex of TRDN + ASPH + RYR1/RYR2/RYR3.
  PTK2B is linked to Calcium cation (relation type not given).
  CD38 is linked to RYR1/RYR2/RYR3 via Cyclic ADP-ribose.
  CD38 is linked to ATP and NADH (relation type not given).
  CD38 is linked to TPCN1/TPCN2 via Nicotinic acid adenine dinucleotide phosphate.
  TPCN1/TPCN2 is linked to Calcium cation (relation type not given).
  SPHK1/SPHK2 is linked to Sphingosine 1-phosphate (relation type not given).
  1-Phosphatidyl-1D-myo-inositol 3,5-bisphosphate is linked to TPCN1/TPCN2 and MCOLN1/MCOLN2 (relation type not given).
  MCOLN1/MCOLN2 is linked to Calcium cation (relation type not given).
  ITPKC/ITPKB/ITPKA is linked to Calcium cation (relation type not given).

Genes
  ASPH (136144785): aspartate beta-hydroxylase [K00476; EC 1.14.11.16]
  PHKG2 (136160682): phosphorylase kinase gamma subunit [K00871; EC 2.7.11.19]
  PHKG1 (136160721): phosphorylase kinase gamma subunit [K00871; EC 2.7.11.19]
  MYLK4 (136151533): myosin-light-chain kinase [K00907; EC 2.7.11.18]
  MYLK2 (136159496): myosin-light-chain kinase [K00907; EC 2.7.11.18]
  MYLK3 (136160951): myosin-light-chain kinase [K00907; EC 2.7.11.18]
  MYLK (136173662): myosin-light-chain kinase [K00907; EC 2.7.11.18]
  ITPKC (136161345): 1D-myo-inositol-triphosphate 3-kinase [K00911; EC 2.7.1.127]
  ITPKB (136168289): 1D-myo-inositol-triphosphate 3-kinase [K00911; EC 2.7.1.127]
  ITPKA (136171920): 1D-myo-inositol-triphosphate 3-kinase [K00911; EC 2.7.1.127]
  PLCG1 (136159600): phosphatidylinositol phospholipase C, gamma-1 [K01116; EC 3.1.4.11]
  CD38 (136152989): ADP-ribosyl cyclase 1 [K01242; EC 3.2.2.6, 2.4.99.20]
  136145676: calmodulin-1-like [K02183]
  136158488: calmodulin-like [K02183]
  136160686: calmodulin-1-like [K02183]
  CALM3 (136161478): (RefSeq) calmodulin-3 [K02183]
  CALM2 (136164408): (RefSeq) calmodulin-2 isoform X1 [K02183]
  CALML6 (136169377): (RefSeq) LOW QUALITY PROTEIN: calmodulin-like protein 6 [K02183]
  CALML4 (136171819): (RefSeq) calmodulin-like protein 4 [K02183]
  CALM1 (136172483): (RefSeq) calmodulin-1 isoform X1 [K02183]
  NGF (136147147): nerve growth factor, beta [K02582]
  PRKCA (136150080): classical protein kinase C alpha type [K02677; EC 2.7.11.13]
  NTRK1 (136144112): neurotrophic tyrosine kinase receptor type 1 [K03176; EC 2.7.10.1]
  F2R (136172204): coagulation factor II (thrombin) receptor [K03914]
  BDKRB1 (136146907): bradykinin receptor B1 [K03915]
  BDKRB2 (136146908): bradykinin receptor B2 [K03916]
  CHRM1 (136168842): muscarinic acetylcholine receptor M1 [K04129]
  CHRM2 (136170597): muscarinic acetylcholine receptor M2 [K04130]
  CHRM3 (136159714): muscarinic acetylcholine receptor M3 [K04131]
  CHRM5 (136172360): muscarinic acetylcholine receptor M5 [K04133]
  ADRA1A (136176505): adrenergic receptor alpha-1A [K04135]
  ADRA1B (136168650): adrenergic receptor alpha-1B [K04136]
  ADRA1D (136159358): adrenergic receptor alpha-1D [K04137]
  ADRB1 (136158325): adrenergic receptor beta-1 [K04141]
  ADRB2 (136168443): adrenergic receptor beta-2 [K04142]
  ADRB3 (136176748): adrenergic receptor beta-3 [K04143]
  DRD1 (136171825): dopamine receptor D1 [K04144]
  HRH1 (136166916): histamine receptor H1 [K04149]
  HRH2 (136171848): histamine receptor H2 [K04150]
  HTR2A (136144190): 5-hydroxytryptamine receptor 2 [K04157]
  HTR2C (136154139): 5-hydroxytryptamine receptor 2 [K04157]
  HTR2B (136163174): 5-hydroxytryptamine receptor 2 [K04157]
  HTR4 (136168429): 5-hydroxytryptamine receptor 4 [K04160]
  136165258: 5-hydroxytryptamine receptor 5 [K04161]
  HTR5A (136170688): 5-hydroxytryptamine receptor 5 [K04161]
  HTR6 (136164664): 5-hydroxytryptamine receptor 6 [K04162]
  HTR7 (136158224): 5-hydroxytryptamine receptor 7 [K04163]
  AGTR1 (136173129): angiotensin II receptor type 1 [K04166]
  GRPR (136153373): gastrin-releasing peptide receptor [K04169]
  CXCR4 (136163412): C-X-C chemokine receptor type 4 [K04189]
  CCKAR (136148041): cholecystokinin A receptor [K04194]
  CCKBR (136174571): cholecystokinin B receptor [K04195]
  EDNRA (136145860): endothelin receptor type A [K04197]
  NTSR1 (136157911): neurotensin receptor 1 [K04211]
  TACR1 (136163012): tachykinin receptor 1 [K04222]
  TACR2 (136159823): tachykinin receptor 2 [K04223]
  TACR3 (136148045): tachykinin receptor 3 [K04224]
  AVPR1A (136167258): arginine vasopressin receptor 1A [K04226]
  AVPR1B (136169331): arginine vasopressin receptor 1B [K04227]
  OXTR (136166657): oxytocin receptor [K04229]
  LHCGR (136164401): lutropin-choriogonadotropic hormone receptor [K04248]
  PTGER1 (136155640): prostaglandin E receptor 1 [K04258]
  PTGER3 (136150220): prostaglandin E receptor 3 [K04260]
  PTGFR (136149824): prostaglandin F receptor [K04262]
  TBXA2R (136155870): thromboxane A2 receptor [K04264]
  ADORA2A (136145640): adenosine receptor A2a [K04266]
  ADORA2B (136149135): adenosine receptor A2b [K04267]
  PTAFR (136163132): platelet-activating factor receptor [K04279]
  TRHR (136145273): thyrotropin-releasing hormone receptor [K04282]
  LTB4R2 (136171445): leukotriene B4 receptor 2 [K04297]
  CYSLTR1 (136153611): cysteinyl leukotriene receptor 1 [K04322]
  CYSLTR2 (136144255): cysteinyl leukotriene receptor 2 [K04323]
  CACNA1A (136155664): voltage-dependent calcium channel P/Q type alpha-1A [K04344]
  PRKACB (136149744): protein kinase A [K04345; EC 2.7.11.11]
  PRKACA (136155647): protein kinase A [K04345; EC 2.7.11.11]
  PPP3CA (136147782): serine/threonine-protein phosphatase 2B catalytic subunit [K04348; EC 3.1.3.16]
  PPP3CB (136159867): serine/threonine-protein phosphatase 2B catalytic subunit [K04348; EC 3.1.3.16]
  PPP3CC (136176916): serine/threonine-protein phosphatase 2B catalytic subunit [K04348; EC 3.1.3.16]
  EGF (136147868): epidermal growth factor [K04357]
  FGF9 (136144215): fibroblast growth factor [K04358]
  FGF18 (136146509): fibroblast growth factor [K04358]
  FGF10 (136146534): fibroblast growth factor [K04358]
  FGF5 (136152990): fibroblast growth factor [K04358]
  FGF16 (136153784): fibroblast growth factor [K04358]
  FGF8 (136158287): fibroblast growth factor [K04358]
  FGF6 (136160159): fibroblast growth factor [K04358]
  FGF22 (136167665): fibroblast growth factor [K04358]
  FGF3 (136169485): fibroblast growth factor [K04358]
  FGF4 (136169831): fibroblast growth factor [K04358]
  FGF7 (136172215): fibroblast growth factor [K04358]
  FGF17 (136176428): fibroblast growth factor [K04358]
  FGF20 (136176901): fibroblast growth factor [K04358]
  PDGFA (136160241): platelet-derived growth factor subunit A [K04359]
  NTRK2 (136176449): neurotrophic tyrosine kinase receptor type 2 [K04360; EC 2.7.10.1]
  EGFR (136166522): (RefSeq) epidermal growth factor receptor [K04361; EC 2.7.10.1]
  FGFR1 (136176884): fibroblast growth factor receptor 1 [K04362; EC 2.7.10.1]
  PDGFRA (136152653): platelet-derived growth factor receptor alpha [K04363; EC 2.7.10.1]
  NFATC1 (136166227): nuclear factor of activated T-cells, cytoplasmic 1 [K04446]
  CAMK2D (136147825): calcium/calmodulin-dependent protein kinase (CaM kinase) II [K04515; EC 2.7.11.17]
  CAMK2A (136156276): calcium/calmodulin-dependent protein kinase (CaM kinase) II [K04515; EC 2.7.11.17]
  CAMK2G (136159879): calcium/calmodulin-dependent protein kinase (CaM kinase) II [K04515; EC 2.7.11.17]
  CAMK2B (136170272): calcium/calmodulin-dependent protein kinase (CaM kinase) II [K04515; EC 2.7.11.17]
  GRM1 (136163320): metabotropic glutamate receptor 1 [K04603]
  GRM5 (136168834): metabotropic glutamate receptor 5 [K04604]
  GNAS (136159455): (RefSeq) guanine nucleotide-binding protein G(s) subunit alpha isoforms XLas isoform X1 [K04632]
  136159457: neuroendocrine secretory protein 55 [K04632]
  GNAL (136166418): guanine nucleotide-binding protein G(olf) subunit alpha [K04633]
  136148660: guanine nucleotide-binding protein G(q) subunit alpha [K04634]
  GNA11 (136155883): (RefSeq) guanine nucleotide-binding protein subunit alpha-11 [K04635]
  GNA14 (136148661): guanine nucleotide-binding protein subunit alpha-14 isoform X1 [K04636]
  SPHK1 (136149920): sphingosine kinase [K04718; EC 2.7.1.91]
  SPHK2 (136161511): sphingosine kinase [K04718; EC 2.7.1.91]
  136147361: nicotinic acetylcholine receptor alpha-7 [K04809]
  CACNA1B (136155205): voltage-dependent calcium channel N type alpha-1B [K04849]
  CACNA1C (136173493): voltage-dependent calcium channel L type alpha-1C [K04850]
  CACNA1D (136166740): voltage-dependent calcium channel L type alpha-1D [K04851]
  CACNA1E (136169178): voltage-dependent calcium channel R type alpha-1E [K04852]
  CACNA1F (136153227): voltage-dependent calcium channel L type alpha-1F [K04853]
  CACNA1G (136150272): voltage-dependent calcium channel T type alpha-1G [K04854]
  CACNA1H (136160396): voltage-dependent calcium channel T type alpha-1H [K04855]
  CACNA1I (136160346): voltage-dependent calcium channel T type alpha-1I [K04856]
  CACNA1S (136168641): voltage-dependent calcium channel L type alpha-1S [K04857]
  ITPR1 (136166665): inositol 1,4,5-triphosphate receptor type 1 [K04958]
  ITPR2 (136171442): inositol 1,4,5-triphosphate receptor type 2 [K04959]
  ITPR3 (136151886): inositol 1,4,5-triphosphate receptor type 3 [K04960]
  RYR1 (136161303): (RefSeq) ryanodine receptor 1 isoform X1 [K04961]
  RYR2 (136159722): ryanodine receptor 2 [K04962]
  RYR3 (136172605): ryanodine receptor 3 [K04963]
  MCOLN1 (136155773): mucolipin 1 [K04992]
  MCOLN2 (136149594): mucolipin 2 [K04993]
  ERBB2 (136148934): (RefSeq) receptor tyrosine-protein kinase erbB-2 [K05083; EC 2.7.10.1]
  ERBB3 (136167347): receptor tyrosine-protein kinase erbB-3 [K05084; EC 2.7.10.1]
  ERBB4 (136164942): receptor tyrosine-protein kinase erbB-4 [K05085; EC 2.7.10.1]
  PDGFRB (136156275): platelet-derived growth factor receptor beta [K05089; EC 2.7.10.1]
  FGFR2 (136160174): fibroblast growth factor receptor 2 [K05093; EC 2.7.10.1]
  FGFR3 (136152846): fibroblast growth factor receptor 3 [K05094; EC 2.7.10.1]
  FGFR4 (136155978): fibroblast growth factor receptor 4 [K05095; EC 2.7.10.1]
  FLT1 (136144038): FMS-like tyrosine kinase 1 [K05096; EC 2.7.10.1]
  FLT4 (136165182): FMS-like tyrosine kinase 4 [K05097; EC 2.7.10.1]
  KDR (136152684): kinase insert domain protein receptor [K05098; EC 2.7.10.1]
  MET (136171193): proto-oncogene tyrosine-protein kinase Met [K05099; EC 2.7.10.1]
  MST1R (136166815): macrophage-stimulating 1 receptor [K05100; EC 2.7.10.1]
  NTRK3 (136146924): neurotrophic tyrosine kinase, receptor type 3 [K05101; EC 2.7.10.1]
  RET (136159709): proto-oncogene tyrosine-protein kinase Ret [K05126; EC 2.7.10.1]
  GRIN1 (136162617): glutamate receptor ionotropic, NMDA 1 [K05208]
  GRIN2A (136158471): glutamate receptor ionotropic, NMDA 2A [K05209]
  GRIN2B (136159674): glutamate receptor ionotropic, NMDA 2B [K05210]
  GRIN2C (136149385): glutamate receptor ionotropic, NMDA 2C [K05211]
  GRIN2D (136158856): glutamate receptor ionotropic, NMDA 2D [K05212]
  GRIN3A (136176812): glutamate receptor ionotropic, NMDA 3A [K05213]
  GRIN3B (136156063): glutamate receptor ionotropic, NMDA 3B [K05214]
  P2RX2 (136145780): P2X purinoceptor 2 [K05216]
  P2RX3 (136174871): P2X purinoceptor 3 [K05217]
  P2RX4 (136145700): P2X purinoceptor 4 [K05218]
  P2RX5 (136149400): P2X purinoceptor 5 [K05219]
  P2RX7 (136145691): P2X purinoceptor 7 [K05220]
  P2RX6 (136145673): P2X purinoceptor 6 [K05221]
  VEGFA (136151172): vascular endothelial growth factor A [K05448]
  VEGFD (136153848): vascular endothelial growth factor C/D [K05449]
  VEGFC (136176299): vascular endothelial growth factor C/D [K05449]
  PDGFC (136145406): platelet derived growth factor C/D [K05450]
  PDGFD (136174969): platelet derived growth factor C/D [K05450]
  GDNF (136146444): glial cell derived neurotrophic factor [K05452]
  HGF (136170686): hepatocyte growth factor [K05460]
  DRD5 (136153059): dopamine receptor D5 [K05840]
  SLC8A2 (136158842): solute carrier family 8 (sodium/calcium exchanger) [K05849]
  SLC8A1 (136164442): solute carrier family 8 (sodium/calcium exchanger) [K05849]
  SLC8A3 (136172279): solute carrier family 8 (sodium/calcium exchanger) [K05849]
  ATP2B3 (136153876): P-type Ca2+ transporter type 2B [K05850; EC 7.2.2.10]
  ATP2B2 (136166913): P-type Ca2+ transporter type 2B [K05850; EC 7.2.2.10]
  ATP2B1 (136167041): P-type Ca2+ transporter type 2B [K05850; EC 7.2.2.10]
  ATP2B4 (136169926): P-type Ca2+ transporter type 2B [K05850; EC 7.2.2.10]
  PLN (136150876): phospholamban [K05852]
  ATP2A2 (136145793): P-type Ca2+ transporter type 2A [K05853; EC 7.2.2.10]
  ATP2A3 (136149643): P-type Ca2+ transporter type 2A [K05853; EC 7.2.2.10]
  ATP2A1 (136160634): P-type Ca2+ transporter type 2A [K05853; EC 7.2.2.10]
  PLCD3 (136149875): phosphatidylinositol phospholipase C, delta [K05857; EC 3.1.4.11]
  PLCD4 (136164911): phosphatidylinositol phospholipase C, delta [K05857; EC 3.1.4.11]
  PLCD1 (136166569): phosphatidylinositol phospholipase C, delta [K05857; EC 3.1.4.11]
  PLCB1 (136159066): phosphatidylinositol phospholipase C, beta [K05858; EC 3.1.4.11]
  PLCB4 (136159067): phosphatidylinositol phospholipase C, beta [K05858; EC 3.1.4.11]
  PLCB3 (136169686): phosphatidylinositol phospholipase C, beta [K05858; EC 3.1.4.11]
  PLCB2 (136171707): phosphatidylinositol phospholipase C, beta [K05858; EC 3.1.4.11]
  PLCG2 (136160877): phosphatidylinositol phospholipase C, gamma-2 [K05859; EC 3.1.4.11]
  PLCE1 (136159996): phosphatidylinositol phospholipase C, epsilon [K05860; EC 3.1.4.11]
  PLCZ1 (136159583): phosphatidylinositol phospholipase C, zeta [K05861; EC 3.1.4.11]
  VDAC1 (136156112): voltage-dependent anion channel protein 1 [K05862]
  SLC25A31 (136145960): solute carrier family 25 (mitochondrial adenine nucleotide translocator), member 4/5/6/31 [K05863]
  SLC25A5 (136153416): solute carrier family 25 (mitochondrial adenine nucleotide translocator), member 4/5/6/31 [K05863]
  SLC25A6 (136153901): solute carrier family 25 (mitochondrial adenine nucleotide translocator), member 4/5/6/31 [K05863]
  SLC25A4 (136176663): solute carrier family 25 (mitochondrial adenine nucleotide translocator), member 4/5/6/31 [K05863]
  TNNC1 (136167801): troponin C, slow skeletal and cardiac muscles [K05865]
  CAMK4 (136169176): calcium/calmodulin-dependent protein kinase IV [K05869; EC 2.7.11.17]
  PTK2B (136176454): focal adhesion kinase 2 [K05871; EC 2.7.10.2]
  PPP3R1 (136164275): serine/threonine-protein phosphatase 2B regulatory subunit [K06268]
  PPP3R2 (136176296): serine/threonine-protein phosphatase 2B regulatory subunit [K06268]
  PHKA1 (136153386): phosphorylase kinase alpha/beta subunit [K07190]
  PHKA2 (136153473): phosphorylase kinase alpha/beta subunit [K07190]
  PHKB (136160956): phosphorylase kinase alpha/beta subunit [K07190]
  ADCY1 (136170758): adenylate cyclase 1 [K08041; EC 4.6.1.1]
  ADCY2 (136146346): adenylate cyclase 2 [K08042; EC 4.6.1.1]
  ADCY3 (136163880): adenylate cyclase 3 [K08043; EC 4.6.1.1]
  ADCY4 (136171924): adenylate cyclase 4 [K08044; EC 4.6.1.1]
  ADCY7 (136160968): adenylate cyclase 7 [K08047; EC 4.6.1.1]
  ADCY8 (136144946): adenylate cyclase 8 [K08048; EC 4.6.1.1]
  ADCY9 (136160490): adenylate cyclase 9 [K08049; EC 4.6.1.1]
  TGFA (136164483): transforming growth factor, alpha [K08774]
  CAMK1D (136159144): calcium/calmodulin-dependent protein kinase I [K08794; EC 2.7.11.17]
  CAMK1 (136166642): calcium/calmodulin-dependent protein kinase I [K08794; EC 2.7.11.17]
  CAMK1G (136169475): calcium/calmodulin-dependent protein kinase I [K08794; EC 2.7.11.17]
  PPIF (136158126): peptidyl-prolyl isomerase F (cyclophilin D) [K09565; EC 5.2.1.8]
  TNNC2 (136158032): troponin C, skeletal muscle [K12042]
  NOS1 (136145735): nitric-oxide synthase, brain [K13240; EC 1.14.13.39]
  NOS2 (136149257): nitric-oxide synthase, inducible [K13241; EC 1.14.13.39]
  NOS3 (136170875): nitric-oxide synthase, endothelial [K13242; EC 1.14.13.39]
  PDE1A (136165442): calcium/calmodulin-dependent 3',5'-cyclic nucleotide phosphodiesterase [K13755; EC 3.1.4.17]
  PDE1B (136167929): calcium/calmodulin-dependent 3',5'-cyclic nucleotide phosphodiesterase [K13755; EC 3.1.4.17]
  PDE1C (136170867): calcium/calmodulin-dependent 3',5'-cyclic nucleotide phosphodiesterase [K13755; EC 3.1.4.17]
  TPCN2 (136169826): two pore calcium channel protein 2 [K14077]
  VDAC2 (136159888): voltage-dependent anion channel protein 2 [K15040]
  VDAC3 (136176499): voltage-dependent anion channel protein 3 [K15041]
  136145526: calcium release-activated calcium channel protein 1 [K16056]
  ORAI2 (136160783): calcium release-activated calcium channel protein 2 [K16057]
  STIM1 (136174125): stromal interaction molecule 1 [K16059]
  VEGFB (136169682): vascular endothelial growth factor B [K16858]
  TPCN1 (136145563): two pore calcium channel protein 1 [K16896]
  NFATC2 (136159698): nuclear factor of activated T-cells, cytoplasmic 2 [K17332]
  NFATC3 (136161099): nuclear factor of activated T-cells, cytoplasmic 3 [K17333]
  NFATC4 (136171432): nuclear factor of activated T-cells, cytoplasmic 4 [K17334]
  PDGFB (136174196): platelet-derived growth factor subunit B [K17386]
  STIM2 (136148002): stromal interaction molecule 2 [K18196]
  FGF1 (136156240): fibroblast growth factor 1 [K18496]
  FGF2 (136146144): fibroblast growth factor 2 [K18497]
  PRKCB (136157384): classical protein kinase C beta type [K19662; EC 2.7.11.13]
  PRKCG (136158932): classical protein kinase C gamma type [K19663; EC 2.7.11.13]
  MCU (136159849): calcium uniporter protein, mitochondrial [K20858]
  FGF23 (136168885): fibroblast growth factor 23 [K22428]
  FGF21 (136158866): fibroblast growth factor 21 [K22429]
  SLN (136174420): sarcolipin [K22642]
  MRLN (136158089): myoregulin [K22643]
  MST1 (136166823): hepatocyte growth factor-like protein [K23441]
  CASQ2 (136162707): calsequestrin 2 [K23445]
  TRDN (136150964): triadin [K23449]
  HRC (136161533): sarcoplasmic reticulum histidine-rich calcium-binding protein [K23450]
  CASQ1 (136176898): calsequestrin 1 [K23468]
  ARLN (136148144): another-regulin [K26467]
  ERLN (136150010): endoregulin [K26468]

The pathway described above: Calcium signaling pathway - Muntiacus reevesi (Reeves' muntjac)
KEGG pathway mree04020
Class: Environmental Information Processing > Signal transduction
